ORGLA09G0166700 targets (part 4 of 13)
Oryza glaberrima, PlantRegMap

Genes with the motif in their promoter, continued:
EPlOGLG00000037078, EPlOGLG00000037088, EPlOGLG00000037091, EPlOGLG00000037103, EPlOGLG00000037134, EPlOGLG00000037147, EPlOGLG00000037163, EPlOGLG00000037171, EPlOGLG00000037176, EPlOGLG00000037177, EPlOGLG00000037179, EPlOGLG00000037192, EPlOGLG00000037198, EPlOGLG00000037203, EPlOGLG00000037217, EPlOGLG00000037261, EPlOGLG00000037274, EPlOGLG00000037280, EPlOGLG00000037306, EPlOGLG00000037311, EPlOGLG00000037316, EPlOGLG00000037333, EPlOGLG00000037343, EPlOGLG00000037363, EPlOGLG00000037371,
EPlOGLG00000037374, EPlOGLG00000037396, EPlOGLG00000037399, EPlOGLG00000037416, EPlOGLG00000037420, EPlOGLG00000037468, EPlOGLG00000037469, EPlOGLG00000037490, EPlOGLG00000037501, EPlOGLG00000037539, EPlOGLG00000037541, EPlOGLG00000037553, EPlOGLG00000037577, EPlOGLG00000037583, EPlOGLG00000037588, EPlOGLG00000037593, EPlOGLG00000037605, EPlOGLG00000037613, EPlOGLG00000037621, EPlOGLG00000037631, EPlOGLG00000037632, EPlOGLG00000037638, EPlOGLG00000037655, EPlOGLG00000037656, EPlOGLG00000037663,
EPlOGLG00000037687, EPlOGLG00000037693, EPlOGLG00000037700, EPlOGLG00000037711, EPlOGLG00000037751, EPlOGLG00000037779, EPlOGLG00000037790, EPlOGLG00000037800, EPlOGLG00000037808, EPlOGLG00000037825, EPlOGLG00000037886, EPlOGLG00000037894, EPlOGLG00000037908, EPlOGLG00000037909, EPlOGLG00000037911, EPlOGLG00000037918, EPlOGLG00000037923, EPlOGLG00000037948, EPlOGLG00000037966, EPlOGLG00000038030, EPlOGLG00000038086, EPlOGLG00000038087, EPlOGLG00000038101, EPlOGLG00000038133, EPlOGLG00000038142,
EPlOGLG00000038152, EPlOGLG00000038156, EPlOGLG00000038157, EPlOGLG00000038158, EPlOGLG00000038161, EPlOGLG00000038162, EPlOGLG00000038163, EPlOGLG00000038164, EPlOGLG00000038166, EPlOGLG00000038167, EPlOGLG00000038168, EPlOGLG00000038169, EPlOGLG00000038171, EPlOGLG00000038172, EPlOGLG00000038174, EPlOGLG00000038176, EPlOGLG00000038179, EPlOGLG00000038182, EPlOGLG00000038187, EPlOGLG00000038191, EPlOGLG00000038197, EPlOGLG00000038198, EPlOGLG00000038206, EPlOGLG00000038207, EPlOGLG00000038211,
EPlOGLG00000038227, EPlOGLG00000038235, EPlOGLG00000038236, EPlOGLG00000038261, EPlOGLG00000038284, EPlOGLG00000038290, EPlOGLG00000038297, EPlOGLG00000038305, EPlOGLG00000038328, EPlOGLG00000038353, EPlOGLG00000038373, EPlOGLG00000038382, EPlOGLG00000038447, EPlOGLG00000038449, EPlOGLG00000038452, EPlOGLG00000038489, EPlOGLG00000038503, EPlOGLG00000038505, EPlOGLG00000038507, EPlOGLG00000038508, EPlOGLG00000038509, EPlOGLG00000038521, EPlOGLG00000038529, EPlOGLG00000038542, EPlOGLG00000038561,
EPlOGLG00000038572, EPlOGLG00000038587, EPlOGLG00000038635, EPlOGLG00000038644, EPlOGLG00000038645, EPlOGLG00000038649, EPlOGLG00000038650, EPlOGLG00000038651, EPlOGLG00000038654, EPlOGLG00000038656, EPlOGLG00000038657, EPlOGLG00000038659, EPlOGLG00000038661, EPlOGLG00000038675, EPlOGLG00000038687, EPlOGLG00000038716, EPlOGLG00000038724, EPlOGLG00000038747, EPlOGLG00000038758, EPlOGLG00000038790, EPlOGLG00000038804, EPlOGLG00000038805, EPlOGLG00000038814, EPlOGLG00000038817, EPlOGLG00000038818,
EPlOGLG00000038820, EPlOGLG00000038834, EPlOGLG00000038846, EPlOGLG00000038858, EPlOGLG00000038880, EPlOGLG00000038894, EPlOGLG00000038895, EPlOGLG00000038897, EPlOGLG00000038900, EPlOGLG00000038906, EPlOGLG00000038914, EPlOGLG00000038921, EPlOGLG00000038924, EPlOGLG00000038930, EPlOGLG00000038932, EPlOGLG00000038935, EPlOGLG00000038948, EPlOGLG00000038962, EPlOGLG00000038989, EPlOGLG00000039007, EPlOGLG00000039039, EPlOGLG00000039066, EPlOGLG00000039080, EPlOGLG00000039102, EPlOGLG00000039109,
EPlOGLG00000039129, EPlOGLG00000039186, EPlOGLG00000039190, EPlOGLG00000039213, EPlOGLG00000039223, EPlOGLG00000039238, EPlOGLG00000039240, EPlOGLG00000039269, EPlOGLG00000039272, EPlOGLG00000039274, EPlOGLG00000039275, EPlOGLG00000039284, EPlOGLG00000039291, EPlOGLG00000039318, EPlOGLG00000039327, EPlOGLG00000039332, EPlOGLG00000039350, EPlOGLG00000039361, EPlOGLG00000039366, EPlOGLG00000039380, EPlOGLG00000039395, EPlOGLG00000039434, EPlOGLG00000039443, EPlOGLG00000039448, EPlOGLG00000039455,
EPlOGLG00000039490, EPlOGLG00000039497, EPlOGLG00000039511, EPlOGLG00000039521, EPlOGLG00000039522, EPlOGLG00000039535, EPlOGLG00000039565, EPlOGLG00000039566, EPlOGLG00000039568, EPlOGLG00000039589, EPlOGLG00000039591, EPlOGLG00000039592, EPlOGLG00000039595, EPlOGLG00000039608, EPlOGLG00000039612, EPlOGLG00000039614, EPlOGLG00000039622, EPlOGLG00000039624, EPlOGLG00000039631, EPlOGLG00000039636, EPlOGLG00000039639, EPlOGLG00000039643, EPlOGLG00000039646, EPlOGLG00000039665, EPlOGLG00000039669,
EPlOGLG00000039708, EPlOGLG00000039713, EPlOGLG00000039752, EPlOGLG00000039760, EPlOGLG00000039776, EPlOGLG00000039788, EPlOGLG00000039798, EPlOGLG00000039828, EPlOGLG00000039833, EPlOGLG00000039834, EPlOGLG00000039835, EPlOGLG00000039841, EPlOGLG00000039847, EPlOGLG00000039848, EPlOGLG00000039849, EPlOGLG00000039852, EPlOGLG00000039854, EPlOGLG00000039873, EPlOGLG00000039880, EPlOGLG00000039899, EPlOGLG00000039912, EPlOGLG00000039936, EPlOGLG00000039958, EPlOGLG00000039963, EPlOGLG00000039974,
EPlOGLG00000039978, EPlOGLG00000039988, EPlOGLG00000040007, EPlOGLG00000040014, EPlOGLG00000040017, EPlOGLG00000040042, EPlOGLG00000040063, EPlOGLG00000040077, EPlOGLG00000040088, EPlOGLG00000040109, EPlOGLG00000040133, EPlOGLG00000040151, EPlOGLG00000040162, EPlOGLG00000040179, EPlOGLG00000040202, EPlOGLG00000040227, EPlOGLG00000040228, EPlOGLG00000040244, EPlOGLG00000040249, EPlOGLG00000040252, EPlOGLG00000040255, EPlOGLG00000040312, EPlOGLG00000040324, EPlOGLG00000040326, EPlOGLG00000040332,
EPlOGLG00000040334, EPlOGLG00000040335, EPlOGLG00000040345, EPlOGLG00000040349, EPlOGLG00000040354, EPlOGLG00000040357, EPlOGLG00000040359, EPlOGLG00000040364, EPlOGLG00000040383, EPlOGLG00000040389, EPlOGLG00000040399, EPlOGLG00000040406, EPlOGLG00000040410, EPlOGLG00000040417, EPlOGLG00000040418, EPlOGLG00000040425, EPlOGLG00000040432, EPlOGLG00000040454, EPlOGLG00000040463, EPlOGLG00000040507, EPlOGLG00000040529, EPlOGLG00000040576, EPlOGLG00000040579, EPlOGLG00000040583, EPlOGLG00000040584,
EPlOGLG00000040586, EPlOGLG00000040588, EPlOGLG00000040601, EPlOGLG00000040607, EPlOGLG00000040609, EPlOGLG00000040611, EPlOGLG00000040625, EPlOGLG00000040656, EPlOGLG00000040661, EPlOGLG00000040666, EPlOGLG00000040685, EPlOGLG00000040689, EPlOGLG00000040691, EPlOGLG00000040695, EPlOGLG00000040696, EPlOGLG00000040697, EPlOGLG00000040698, EPlOGLG00000040699, EPlOGLG00000040706, EPlOGLG00000040719, EPlOGLG00000040724, EPlOGLG00000040726, EPlOGLG00000040727, EPlOGLG00000040752, EPlOGLG00000040806,
EPlOGLG00000040813, EPlOGLG00000040816, EPlOGLG00000040821, EPlOGLG00000040825, EPlOGLG00000040833, EPlOGLG00000040836, EPlOGLG00000040864, EPlOGLG00000040879, EPlOGLG00000040910, EPlOGLG00000040922, EPlOGLG00000040924, EPlOGLG00000040940, EPlOGLG00000040941, EPlOGLG00000040952, EPlOGLG00000040954, EPlOGLG00000040957, EPlOGLG00000040969, EPlOGLG00000040971, EPlOGLG00000040973, EPlOGLG00000040976, EPlOGLG00000040980, EPlOGLG00000040981, EPlOGLG00000040982, EPlOGLG00000040986, EPlOGLG00000040989,
EPlOGLG00000040995, EPlOGLG00000040997, EPlOGLG00000041001, EPlOGLG00000041002, EPlOGLG00000041003, EPlOGLG00000041006, EPlOGLG00000041007, EPlOGLG00000041010, EPlOGLG00000041011, EPlOGLG00000041013, EPlOGLG00000041015, EPlOGLG00000041016, EPlOGLG00000041020, EPlOGLG00000041022, EPlOGLG00000041024, EPlOGLG00000041025, EPlOGLG00000041028, EPlOGLG00000041029, EPlOGLG00000041030, EPlOGLG00000041039, EPlOGLG00000041040, EPlOGLG00000041041, EPlOGLG00000041044, EPlOGLG00000041045, EPlOGLG00000041047,
EPlOGLG00000041054, EPlOGLG00000041063, EPlOGLG00000041068, EPlOGLG00000041071, EPlOGLG00000041077, EPlOGLG00000041082, EPlOGLG00000041087, EPlOGLG00000041100, EPlOGLG00000041104, EPlOGLG00000041122, EPlOGLG00000041133, EPlOGLG00000041134, EPlOGLG00000041138, EPlOGLG00000041139, EPlOGLG00000041151, EPlOGLG00000041170, EPlOGLG00000041173, EPlOGLG00000041179, EPlOGLG00000041180, EPlOGLG00000041189, G15, G27-6, LSM8, MCM7, MED20,
MENG, MLO, Ogl11g0018M24_2, Ogl11g0031P10_17, Ogl11g0039H06_13, Ogl11g0039H06_16, Ogl11g0039H06_23, Ogl11g0041H03_3, Ogl12g0016G16_14, Ogl12g0016G16_8, Ogl12g0021P10_5, Ogl12g0041P16_9, Ogl12g0089G06_4, ORGLA01G0000300, ORGLA01G0000500, ORGLA01G0000700, ORGLA01G0000800, ORGLA01G0000900, ORGLA01G0001400, ORGLA01G0001500, ORGLA01G0001700, ORGLA01G0001900, ORGLA01G0002100, ORGLA01G0002500, ORGLA01G0002600,
ORGLA01G0002800, ORGLA01G0002900, ORGLA01G0003000, ORGLA01G0003300, ORGLA01G0003500, ORGLA01G0003800, ORGLA01G0003900, ORGLA01G0004000, ORGLA01G0004100, ORGLA01G0004300, ORGLA01G0004500, ORGLA01G0004700, ORGLA01G0004800, ORGLA01G0005000, ORGLA01G0005100, ORGLA01G0005600, ORGLA01G0005700, ORGLA01G0005900, ORGLA01G0006000, ORGLA01G0006200, ORGLA01G0006500, ORGLA01G0006600, ORGLA01G0006900, ORGLA01G0007100, ORGLA01G0007700,
ORGLA01G0007800, ORGLA01G0008000, ORGLA01G0008100, ORGLA01G0008300, ORGLA01G0008400, ORGLA01G0009000, ORGLA01G0009800, ORGLA01G0009900, ORGLA01G0010500, ORGLA01G0010700, ORGLA01G0011100, ORGLA01G0011400, ORGLA01G0011500, ORGLA01G0011800, ORGLA01G0011900, ORGLA01G0012000, ORGLA01G0012100, ORGLA01G0012300, ORGLA01G0012400, ORGLA01G0012600, ORGLA01G0012800, ORGLA01G0013100, ORGLA01G0013200, ORGLA01G0013300, ORGLA01G0013600,
ORGLA01G0014300, ORGLA01G0015300, ORGLA01G0015400, ORGLA01G0015500, ORGLA01G0015600, ORGLA01G0015900, ORGLA01G0016000, ORGLA01G0016300, ORGLA01G0016700, ORGLA01G0016800, ORGLA01G0017200, ORGLA01G0017600, ORGLA01G0017800, ORGLA01G0018300, ORGLA01G0018400, ORGLA01G0018700, ORGLA01G0019000, ORGLA01G0019100, ORGLA01G0019200, ORGLA01G0019500, ORGLA01G0019800, ORGLA01G0020300, ORGLA01G0020400, ORGLA01G0020900, ORGLA01G0021000,
ORGLA01G0021100, ORGLA01G0021600, ORGLA01G0021800, ORGLA01G0022100, ORGLA01G0022200, ORGLA01G0022300, ORGLA01G0022600, ORGLA01G0022700, ORGLA01G0022900, ORGLA01G0023000, ORGLA01G0023100, ORGLA01G0023200, ORGLA01G0023300, ORGLA01G0023400, ORGLA01G0023700, ORGLA01G0023800, ORGLA01G0024000, ORGLA01G0024200, ORGLA01G0024800, ORGLA01G0024900, ORGLA01G0025000, ORGLA01G0025100, ORGLA01G0025200, ORGLA01G0025400, ORGLA01G0025500,
ORGLA01G0025600, ORGLA01G0025900, ORGLA01G0026000, ORGLA01G0026100, ORGLA01G0026200, ORGLA01G0026300, ORGLA01G0026500, ORGLA01G0026800, ORGLA01G0026900, ORGLA01G0027800, ORGLA01G0027900, ORGLA01G0028600, ORGLA01G0028700, ORGLA01G0028800, ORGLA01G0029200, ORGLA01G0029500, ORGLA01G0029900, ORGLA01G0030400, ORGLA01G0030500, ORGLA01G0030600, ORGLA01G0031700, ORGLA01G0031800, ORGLA01G0031900, ORGLA01G0032100, ORGLA01G0032200,
ORGLA01G0032400, ORGLA01G0032500, ORGLA01G0032600, ORGLA01G0032700, ORGLA01G0032800, ORGLA01G0032900, ORGLA01G0033300, ORGLA01G0033500, ORGLA01G0033600, ORGLA01G0033800, ORGLA01G0034100, ORGLA01G0034200, ORGLA01G0034500, ORGLA01G0035900, ORGLA01G0036700, ORGLA01G0036900, ORGLA01G0037000, ORGLA01G0037200, ORGLA01G0037300, ORGLA01G0037400, ORGLA01G0037500, ORGLA01G0037600, ORGLA01G0038000, ORGLA01G0038300, ORGLA01G0038500,
ORGLA01G0038600, ORGLA01G0038800, ORGLA01G0039200, ORGLA01G0039300, ORGLA01G0039500, ORGLA01G0039800, ORGLA01G0040200, ORGLA01G0040400, ORGLA01G0040600, ORGLA01G0041000, ORGLA01G0041100, ORGLA01G0041300, ORGLA01G0041500, ORGLA01G0041600, ORGLA01G0041800, ORGLA01G0041900, ORGLA01G0042100, ORGLA01G0042200, ORGLA01G0042300, ORGLA01G0042400, ORGLA01G0042500, ORGLA01G0042600, ORGLA01G0042900, ORGLA01G0043000, ORGLA01G0043500,
ORGLA01G0043600, ORGLA01G0043700, ORGLA01G0043800, ORGLA01G0043900, ORGLA01G0044100, ORGLA01G0044300, ORGLA01G0044500, ORGLA01G0044600, ORGLA01G0044800, ORGLA01G0045100, ORGLA01G0045200, ORGLA01G0045700, ORGLA01G0045800, ORGLA01G0046100, ORGLA01G0046200, ORGLA01G0046300, ORGLA01G0046400, ORGLA01G0046700, ORGLA01G0046800, ORGLA01G0046900, ORGLA01G0047100, ORGLA01G0047200, ORGLA01G0047400, ORGLA01G0047600, ORGLA01G0047700,
ORGLA01G0047800, ORGLA01G0048100, ORGLA01G0048300, ORGLA01G0048600, ORGLA01G0048900, ORGLA01G0049000, ORGLA01G0049200, ORGLA01G0049400, ORGLA01G0049700, ORGLA01G0049900, ORGLA01G0050000, ORGLA01G0050200, ORGLA01G0050400, ORGLA01G0050600, ORGLA01G0050900, ORGLA01G0051000, ORGLA01G0051100, ORGLA01G0051200, ORGLA01G0051400, ORGLA01G0051500, ORGLA01G0051600, ORGLA01G0051700, ORGLA01G0051800, ORGLA01G0051900, ORGLA01G0052700,
ORGLA01G0052800, ORGLA01G0052900, ORGLA01G0053000, ORGLA01G0053100, ORGLA01G0053200, ORGLA01G0053400, ORGLA01G0053500, ORGLA01G0053800, ORGLA01G0053900, ORGLA01G0054100, ORGLA01G0054300, ORGLA01G0054400, ORGLA01G0054500, ORGLA01G0054900, ORGLA01G0055200, ORGLA01G0055300, ORGLA01G0055600, ORGLA01G0055800, ORGLA01G0055900, ORGLA01G0056000, ORGLA01G0056100, ORGLA01G0056400, ORGLA01G0056600, ORGLA01G0056700, ORGLA01G0056900,
ORGLA01G0057100, ORGLA01G0057500, ORGLA01G0057600, ORGLA01G0057800, ORGLA01G0057900, ORGLA01G0058000, ORGLA01G0058300, ORGLA01G0058400, ORGLA01G0058500, ORGLA01G0058700, ORGLA01G0058800, ORGLA01G0059100, ORGLA01G0059300, ORGLA01G0059500, ORGLA01G0059600, ORGLA01G0059700, ORGLA01G0059900, ORGLA01G0060000, ORGLA01G0060200, ORGLA01G0060300, ORGLA01G0060400, ORGLA01G0060700, ORGLA01G0060800, ORGLA01G0060900, ORGLA01G0061200,
ORGLA01G0061300, ORGLA01G0061400, ORGLA01G0061600, ORGLA01G0061700, ORGLA01G0061900, ORGLA01G0062200, ORGLA01G0062400, ORGLA01G0062500, ORGLA01G0062700, ORGLA01G0063000, ORGLA01G0063100, ORGLA01G0063400, ORGLA01G0064000, ORGLA01G0064100, ORGLA01G0064400, ORGLA01G0064500, ORGLA01G0064700, ORGLA01G0064900, ORGLA01G0065200, ORGLA01G0065400, ORGLA01G0065500, ORGLA01G0065600, ORGLA01G0065700, ORGLA01G0066200, ORGLA01G0066300,
ORGLA01G0066600, ORGLA01G0066900, ORGLA01G0067000, ORGLA01G0067100, ORGLA01G0067200, ORGLA01G0067300, ORGLA01G0067500, ORGLA01G0067600, ORGLA01G0067900, ORGLA01G0068000, ORGLA01G0068300, ORGLA01G0068400, ORGLA01G0068800, ORGLA01G0068900, ORGLA01G0069500, ORGLA01G0069600, ORGLA01G0069700, ORGLA01G0069800, ORGLA01G0069900, ORGLA01G0070100, ORGLA01G0070200, ORGLA01G0070300, ORGLA01G0070500, ORGLA01G0071000, ORGLA01G0071100,
ORGLA01G0071200, ORGLA01G0071300, ORGLA01G0071600, ORGLA01G0071700, ORGLA01G0071800, ORGLA01G0071900, ORGLA01G0072300, ORGLA01G0072400, ORGLA01G0072800, ORGLA01G0073300, ORGLA01G0073400, ORGLA01G0073600, ORGLA01G0073700, ORGLA01G0073800, ORGLA01G0073900, ORGLA01G0074000, ORGLA01G0074100, ORGLA01G0074200, ORGLA01G0074300, ORGLA01G0074500, ORGLA01G0074600, ORGLA01G0074700, ORGLA01G0075200, ORGLA01G0075300, ORGLA01G0075400,
ORGLA01G0075700, ORGLA01G0076000, ORGLA01G0076300, ORGLA01G0076600, ORGLA01G0076700, ORGLA01G0076800, ORGLA01G0076900, ORGLA01G0077300, ORGLA01G0077600, ORGLA01G0077800, ORGLA01G0077900, ORGLA01G0078000, ORGLA01G0078100, ORGLA01G0078500, ORGLA01G0078600, ORGLA01G0078700, ORGLA01G0078800, ORGLA01G0078900, ORGLA01G0079100, ORGLA01G0079200, ORGLA01G0079300, ORGLA01G0079400, ORGLA01G0079500, ORGLA01G0079800, ORGLA01G0080200,
ORGLA01G0080300, ORGLA01G0080400, ORGLA01G0080700, ORGLA01G0080800, ORGLA01G0081200, ORGLA01G0081300, ORGLA01G0081500, ORGLA01G0081700, ORGLA01G0081900, ORGLA01G0082000, ORGLA01G0082600, ORGLA01G0082800, ORGLA01G0082900, ORGLA01G0083000, ORGLA01G0083300, ORGLA01G0083600, ORGLA01G0083700, ORGLA01G0083800, ORGLA01G0084000, ORGLA01G0084100, ORGLA01G0084300, ORGLA01G0084400, ORGLA01G0084500, ORGLA01G0084700, ORGLA01G0085300,
ORGLA01G0085600, ORGLA01G0085700, ORGLA01G0086000, ORGLA01G0086100, ORGLA01G0086300, ORGLA01G0086500, ORGLA01G0086700, ORGLA01G0086800, ORGLA01G0087000, ORGLA01G0087100, ORGLA01G0087200, ORGLA01G0087300, ORGLA01G0087400, ORGLA01G0087500, ORGLA01G0087800, ORGLA01G0088000, ORGLA01G0088100, ORGLA01G0088300, ORGLA01G0088500, ORGLA01G0088700, ORGLA01G0088800, ORGLA01G0088900, ORGLA01G0089600, ORGLA01G0089700, ORGLA01G0090000,
ORGLA01G0090100, ORGLA01G0090300, ORGLA01G0090600, ORGLA01G0090800, ORGLA01G0091300, ORGLA01G0091800, ORGLA01G0091900, ORGLA01G0092000, ORGLA01G0092100, ORGLA01G0092200, ORGLA01G0092500, ORGLA01G0092800, ORGLA01G0092900, ORGLA01G0093000, ORGLA01G0093100, ORGLA01G0093200, ORGLA01G0093300, ORGLA01G0093500, ORGLA01G0093600, ORGLA01G0093800, ORGLA01G0094100, ORGLA01G0094200, ORGLA01G0094300, ORGLA01G0094400, ORGLA01G0094600,
ORGLA01G0094700, ORGLA01G0094800, ORGLA01G0095200, ORGLA01G0095900, ORGLA01G0096000, ORGLA01G0096100, ORGLA01G0096200, ORGLA01G0096300, ORGLA01G0096400, ORGLA01G0096600, ORGLA01G0096700, ORGLA01G0096800, ORGLA01G0096900, ORGLA01G0097000, ORGLA01G0097200, ORGLA01G0097600, ORGLA01G0097700, ORGLA01G0097800, ORGLA01G0098000, ORGLA01G0098200, ORGLA01G0098700, ORGLA01G0098800, ORGLA01G0098900, ORGLA01G0099000, ORGLA01G0099200,
ORGLA01G0099300, ORGLA01G0099400, ORGLA01G0099800, ORGLA01G0099900, ORGLA01G0100000, ORGLA01G0100100, ORGLA01G0100200, ORGLA01G0100300, ORGLA01G0100500, ORGLA01G0100600, ORGLA01G0100800, ORGLA01G0100900, ORGLA01G0101100, ORGLA01G0101300, ORGLA01G0101400, ORGLA01G0101700, ORGLA01G0101900, ORGLA01G0102000, ORGLA01G0102100, ORGLA01G0102400, ORGLA01G0102500, ORGLA01G0102600, ORGLA01G0102800, ORGLA01G0103700, ORGLA01G0103800,
ORGLA01G0104200, ORGLA01G0104500, ORGLA01G0104600, ORGLA01G0104800, ORGLA01G0104900, ORGLA01G0105000, ORGLA01G0105100, ORGLA01G0105600, ORGLA01G0106100, ORGLA01G0106300, ORGLA01G0106500, ORGLA01G0106700, ORGLA01G0106800, ORGLA01G0106900, ORGLA01G0107000, ORGLA01G0108100, ORGLA01G0108500, ORGLA01G0108600, ORGLA01G0109200, ORGLA01G0109300, ORGLA01G0109600, ORGLA01G0109800, ORGLA01G0109900, ORGLA01G0110100, ORGLA01G0110200,
ORGLA01G0111000, ORGLA01G0111300, ORGLA01G0111400, ORGLA01G0111600, ORGLA01G0111700, ORGLA01G0111800, ORGLA01G0112000, ORGLA01G0112100, ORGLA01G0112500, ORGLA01G0112700, ORGLA01G0113200, ORGLA01G0113300, ORGLA01G0113400, ORGLA01G0113500, ORGLA01G0113700, ORGLA01G0114000, ORGLA01G0114100, ORGLA01G0114300, ORGLA01G0114500, ORGLA01G0114600, ORGLA01G0114700, ORGLA01G0115000, ORGLA01G0115100, ORGLA01G0115300, ORGLA01G0115400,
ORGLA01G0115500, ORGLA01G0115600, ORGLA01G0115700, ORGLA01G0115800, ORGLA01G0115900, ORGLA01G0116100, ORGLA01G0116400, ORGLA01G0116500, ORGLA01G0116700, ORGLA01G0117000, ORGLA01G0117300, ORGLA01G0117700, ORGLA01G0118100, ORGLA01G0118200, ORGLA01G0118700, ORGLA01G0119000, ORGLA01G0119200, ORGLA01G0119500, ORGLA01G0120200, ORGLA01G0120300, ORGLA01G0120500, ORGLA01G0120600, ORGLA01G0120900, ORGLA01G0121700, ORGLA01G0121800,
ORGLA01G0122000, ORGLA01G0122100, ORGLA01G0122800, ORGLA01G0123200, ORGLA01G0123300, ORGLA01G0124200, ORGLA01G0124300, ORGLA01G0124400, ORGLA01G0124500, ORGLA01G0125400, ORGLA01G0125500, ORGLA01G0125600, ORGLA01G0125700, ORGLA01G0125900, ORGLA01G0126000, ORGLA01G0126100, ORGLA01G0126400, ORGLA01G0126600, ORGLA01G0126700, ORGLA01G0126800, ORGLA01G0127100, ORGLA01G0127300, ORGLA01G0127500, ORGLA01G0127600, ORGLA01G0129400,
ORGLA01G0129500, ORGLA01G0129700, ORGLA01G0130000, ORGLA01G0130600, ORGLA01G0130700, ORGLA01G0130800, ORGLA01G0131000, ORGLA01G0131200, ORGLA01G0131300, ORGLA01G0131400, ORGLA01G0131600, ORGLA01G0132400, ORGLA01G0132500, ORGLA01G0133000, ORGLA01G0133300, ORGLA01G0133500, ORGLA01G0133700, ORGLA01G0133800, ORGLA01G0134000, ORGLA01G0134200, ORGLA01G0134300, ORGLA01G0134900, ORGLA01G0135000, ORGLA01G0135800, ORGLA01G0136100,
ORGLA01G0136200, ORGLA01G0136900, ORGLA01G0137300, ORGLA01G0137500, ORGLA01G0137800, ORGLA01G0138000, ORGLA01G0138200, ORGLA01G0138300, ORGLA01G0138600, ORGLA01G0139200, ORGLA01G0139500, ORGLA01G0139700, ORGLA01G0140000, ORGLA01G0140100, ORGLA01G0140200, ORGLA01G0140500, ORGLA01G0140600, ORGLA01G0141000, ORGLA01G0141400, ORGLA01G0141500, ORGLA01G0141900, ORGLA01G0142200, ORGLA01G0142300, ORGLA01G0142400, ORGLA01G0142800,
ORGLA01G0143100, ORGLA01G0143400, ORGLA01G0143700, ORGLA01G0144000, ORGLA01G0144100, ORGLA01G0144300, ORGLA01G0144400, ORGLA01G0144500, ORGLA01G0144900, ORGLA01G0145100, ORGLA01G0145400, ORGLA01G0145700, ORGLA01G0145900, ORGLA01G0146300, ORGLA01G0146400, ORGLA01G0147500, ORGLA01G0147700, ORGLA01G0148000, ORGLA01G0148100, ORGLA01G0148600, ORGLA01G0148700, ORGLA01G0148800, ORGLA01G0149000, ORGLA01G0149100, ORGLA01G0149500,
ORGLA01G0149600, ORGLA01G0149800, ORGLA01G0149900, ORGLA01G0150000, ORGLA01G0150100, ORGLA01G0150300, ORGLA01G0150600, ORGLA01G0150700, ORGLA01G0151500, ORGLA01G0151900, ORGLA01G0152000, ORGLA01G0152900, ORGLA01G0153000, ORGLA01G0153400, ORGLA01G0153600, ORGLA01G0153700, ORGLA01G0153800, ORGLA01G0153900, ORGLA01G0154000, ORGLA01G0154200, ORGLA01G0154500, ORGLA01G0154800, ORGLA01G0154900, ORGLA01G0155000, ORGLA01G0155100,
ORGLA01G0155300, ORGLA01G0155500, ORGLA01G0155700, ORGLA01G0155800, ORGLA01G0156200, ORGLA01G0156300, ORGLA01G0156400, ORGLA01G0156500, ORGLA01G0156600, ORGLA01G0157000, ORGLA01G0157400, ORGLA01G0157600, ORGLA01G0157900, ORGLA01G0158200, ORGLA01G0158700, ORGLA01G0158800, ORGLA01G0159000, ORGLA01G0159500, ORGLA01G0159700, ORGLA01G0159800, ORGLA01G0159900, ORGLA01G0160000, ORGLA01G0160200, ORGLA01G0160300, ORGLA01G0160500,
ORGLA01G0160600, ORGLA01G0160700, ORGLA01G0160800, ORGLA01G0161000, ORGLA01G0161100, ORGLA01G0161300, ORGLA01G0161400, ORGLA01G0162100, ORGLA01G0162600, ORGLA01G0162700, ORGLA01G0163000, ORGLA01G0163200, ORGLA01G0163600, ORGLA01G0163900, ORGLA01G0164000, ORGLA01G0164100, ORGLA01G0164300, ORGLA01G0164400, ORGLA01G0165100, ORGLA01G0165300, ORGLA01G0165600, ORGLA01G0165700, ORGLA01G0165800, ORGLA01G0166300, ORGLA01G0166400,
ORGLA01G0166500, ORGLA01G0166700, ORGLA01G0166900, ORGLA01G0167100, ORGLA01G0167300, ORGLA01G0167400, ORGLA01G0167500, ORGLA01G0167700, ORGLA01G0167800, ORGLA01G0167900, ORGLA01G0168000, ORGLA01G0168100, ORGLA01G0168300, ORGLA01G0168400, ORGLA01G0168500, ORGLA01G0168800, ORGLA01G0169000, ORGLA01G0169400, ORGLA01G0169500, ORGLA01G0169600, ORGLA01G0170000, ORGLA01G0170200, ORGLA01G0170300, ORGLA01G0170600, ORGLA01G0170700,
ORGLA01G0171000, ORGLA01G0171100, ORGLA01G0171200, ORGLA01G0171400, ORGLA01G0171500, ORGLA01G0171800, ORGLA01G0171900, ORGLA01G0172000, ORGLA01G0172300, ORGLA01G0172500, ORGLA01G0172600, ORGLA01G0173200, ORGLA01G0173400, ORGLA01G0173500, ORGLA01G0174200, ORGLA01G0174300, ORGLA01G0174600, ORGLA01G0174800, ORGLA01G0174900, ORGLA01G0175000, ORGLA01G0175100, ORGLA01G0175200, ORGLA01G0175300, ORGLA01G0175800, ORGLA01G0175900,
ORGLA01G0176100, ORGLA01G0176200, ORGLA01G0176400, ORGLA01G0176800, ORGLA01G0177000, ORGLA01G0177100, ORGLA01G0177200, ORGLA01G0177300, ORGLA01G0177400, ORGLA01G0177700, ORGLA01G0178200, ORGLA01G0178400, ORGLA01G0178600, ORGLA01G0178900, ORGLA01G0179000, ORGLA01G0179100, ORGLA01G0179300, ORGLA01G0179400, ORGLA01G0179500, ORGLA01G0179700, ORGLA01G0179800, ORGLA01G0179900, ORGLA01G0180000, ORGLA01G0180300, ORGLA01G0180400,
ORGLA01G0180500, ORGLA01G0180600, ORGLA01G0180700, ORGLA01G0180800, ORGLA01G0180900, ORGLA01G0181300, ORGLA01G0181400, ORGLA01G0181500, ORGLA01G0181600, ORGLA01G0181700, ORGLA01G0181800, ORGLA01G0181900, ORGLA01G0182100, ORGLA01G0182300, ORGLA01G0182500, ORGLA01G0182600, ORGLA01G0182800, ORGLA01G0182900, ORGLA01G0183000, ORGLA01G0183100, ORGLA01G0183200, ORGLA01G0183400, ORGLA01G0183500, ORGLA01G0183700, ORGLA01G0183800,
ORGLA01G0183900, ORGLA01G0184000, ORGLA01G0184200, ORGLA01G0184500, ORGLA01G0184600, ORGLA01G0184800, ORGLA01G0185100, ORGLA01G0185300, ORGLA01G0185500, ORGLA01G0185700, ORGLA01G0185800, ORGLA01G0185900, ORGLA01G0186200, ORGLA01G0186500, ORGLA01G0186700, ORGLA01G0186800, ORGLA01G0186900, ORGLA01G0187000, ORGLA01G0187100, ORGLA01G0187300, ORGLA01G0187500, ORGLA01G0187600, ORGLA01G0187900, ORGLA01G0188100, ORGLA01G0188400,
ORGLA01G0188600, ORGLA01G0188700, ORGLA01G0189000, ORGLA01G0189300, ORGLA01G0189500, ORGLA01G0190000, ORGLA01G0190200, ORGLA01G0190400, ORGLA01G0190500, ORGLA01G0190600, ORGLA01G0190700, ORGLA01G0191400, ORGLA01G0192000, ORGLA01G0192300, ORGLA01G0192700, ORGLA01G0192900, ORGLA01G0193200, ORGLA01G0193400, ORGLA01G0193900, ORGLA01G0194000, ORGLA01G0194200, ORGLA01G0194300, ORGLA01G0194400, ORGLA01G0194700, ORGLA01G0194800,
ORGLA01G0194900, ORGLA01G0195000, ORGLA01G0196100, ORGLA01G0196300, ORGLA01G0196700, ORGLA01G0196800, ORGLA01G0197200, ORGLA01G0197500, ORGLA01G0198300, ORGLA01G0198600, ORGLA01G0198700, ORGLA01G0198900, ORGLA01G0199400, ORGLA01G0199600, ORGLA01G0199700, ORGLA01G0199800, ORGLA01G0200000, ORGLA01G0200100, ORGLA01G0200200, ORGLA01G0200900, ORGLA01G0201600, ORGLA01G0201800, ORGLA01G0202000, ORGLA01G0202200, ORGLA01G0202500,
ORGLA01G0203000, ORGLA01G0203100, ORGLA01G0203500, ORGLA01G0203600, ORGLA01G0203700, ORGLA01G0204000, ORGLA01G0204100, ORGLA01G0204200, ORGLA01G0204300, ORGLA01G0204400, ORGLA01G0204900, ORGLA01G0205200, ORGLA01G0206700, ORGLA01G0207100, ORGLA01G0207300, ORGLA01G0207400, ORGLA01G0207600, ORGLA01G0207700, ORGLA01G0207900, ORGLA01G0208000, ORGLA01G0208100, ORGLA01G0208200, ORGLA01G0208300, ORGLA01G0208600, ORGLA01G0208800,
ORGLA01G0208900, ORGLA01G0209000, ORGLA01G0209100, ORGLA01G0209200, ORGLA01G0209500, ORGLA01G0209700, ORGLA01G0209800, ORGLA01G0210000, ORGLA01G0210200, ORGLA01G0210300, ORGLA01G0210400, ORGLA01G0210500, ORGLA01G0210600, ORGLA01G0210800, ORGLA01G0210900, ORGLA01G0211000, ORGLA01G0211100, ORGLA01G0211200, ORGLA01G0211500, ORGLA01G0211800, ORGLA01G0212000, ORGLA01G0213000, ORGLA01G0213100, ORGLA01G0213300, ORGLA01G0213600,
ORGLA01G0213700, ORGLA01G0213800, ORGLA01G0214000, ORGLA01G0214300, ORGLA01G0214600, ORGLA01G0214700, ORGLA01G0214800, ORGLA01G0214900, ORGLA01G0215600, ORGLA01G0215800, ORGLA01G0215900, ORGLA01G0216800, ORGLA01G0217400, ORGLA01G0217500, ORGLA01G0217700, ORGLA01G0218100, ORGLA01G0218200, ORGLA01G0218500, ORGLA01G0218600, ORGLA01G0219000, ORGLA01G0219100, ORGLA01G0219200, ORGLA01G0219300, ORGLA01G0219700, ORGLA01G0219800,
ORGLA01G0220000, ORGLA01G0220200, ORGLA01G0221000, ORGLA01G0221300, ORGLA01G0221700, ORGLA01G0222400, ORGLA01G0222500, ORGLA01G0222600, ORGLA01G0222700, ORGLA01G0222900, ORGLA01G0223000, ORGLA01G0223900, ORGLA01G0224000, ORGLA01G0224100, ORGLA01G0224200, ORGLA01G0224700, ORGLA01G0224800, ORGLA01G0224900, ORGLA01G0225100, ORGLA01G0225300, ORGLA01G0225700, ORGLA01G0225800, ORGLA01G0226100, ORGLA01G0226200, ORGLA01G0226300,
ORGLA01G0226600, ORGLA01G0226700, ORGLA01G0226800, ORGLA01G0227000, ORGLA01G0227100, ORGLA01G0227200, ORGLA01G0228200, ORGLA01G0228900, ORGLA01G0229400, ORGLA01G0229800, ORGLA01G0230100, ORGLA01G0230300, ORGLA01G0230700, ORGLA01G0231000, ORGLA01G0231100, ORGLA01G0231200, ORGLA01G0231700, ORGLA01G0231800, ORGLA01G0231900, ORGLA01G0232000, ORGLA01G0232200, ORGLA01G0232300, ORGLA01G0232600, ORGLA01G0232700, ORGLA01G0233200
